Coenzyme A biosynthesis in Streptomyces morookaense

Class: Cofactor biosynthesis. Proteins placed by automatic annotation (unreviewed entries).

Sub-pathway: CoA from (R)-pantothenate
Step 1 of 5: pantothenate kinase (EC 2.7.1.33). Genes: coaA (HG542_18450, A0A7Y7B6T5), coaX (HG542_20960, A0A7Y7B7P8)
  (R)-pantothenate + ATP = (R)-4'-phosphopantothenate + ADP + H(+) [RHEA:16373]
Step 3 of 5: phosphopantothenoylcysteine decarboxylase (EC 4.1.1.36); phosphopantothenate--cysteine ligase (CTP) (EC 6.3.2.5). Genes: coaBC (HG542_24300, A0A7Y7B8F2)
  N-[(R)-4-phosphopantothenoyl]-L-cysteine + H(+) = (R)-4'-phosphopantetheine + CO2 [RHEA:16793]
  (R)-4'-phosphopantothenate + L-cysteine + CTP = N-[(R)-4-phosphopantothenoyl]-L-cysteine + CMP + diphosphate + H(+) [RHEA:19397]
Step 4 of 5: pantetheine-phosphate adenylyltransferase (EC 2.7.7.3). Genes: coaD (HG542_31405, A0A7Y7BAR1)
  (R)-4'-phosphopantetheine + ATP + H(+) = 3'-dephospho-CoA + diphosphate [RHEA:19801]
Step 5 of 5: dephospho-CoA kinase (EC 2.7.1.24). Genes: coaE (HG542_11270, A0A7Y7E6S0)
  3'-dephospho-CoA + ATP = ADP + CoA + H(+) [RHEA:18245]
